1,6-anhydro-N-acetylmuramate degradation in Yersinia ruckeri

Class: Amino-sugar metabolism. Proteins placed by automatic annotation (unreviewed entries).

Member: anhydro-N-acetylmuramic acid kinase (EC 2.7.1.170). Genes: anmK (NCTC10476_00258, A0A0A8VI43)
  1,6-anhydro-N-acetyl-beta-muramate + ATP + H2O = N-acetyl-D-muramate 6-phosphate + ADP + H(+) [RHEA:24952]
Member: N-acetylmuramic acid 6-phosphate etherase (EC 4.2.1.126). Genes: murQ (NCTC10476_02989, A0A085UA98)
  N-acetyl-D-muramate 6-phosphate + H2O = N-acetyl-D-glucosamine 6-phosphate + (R)-lactate [RHEA:26410]
